Protein export - Aequorivita iocasae
KEGG pathway aic03060
Organism: Aequorivita iocasae (Prokaryotes > Bacteria > Bacteroidota > Aequorivita)
Genes are placed on KEGG's reference pathway by orthology. The organism may not use every step.
Class: Genetic Information Processing > Folding, sorting and degradation

Genes
- secY (JK629_08720): preprotein translocase subunit SecY [K03076]
- secE (JK629_09400): preprotein translocase subunit SecE [K03073]
- secG (JK629_06810): preprotein translocase subunit SecG [K03075]
- secDF (JK629_01900): protein translocase subunit SecDF [K12257]
- yajC (JK629_09985): preprotein translocase subunit YajC [K03210]
- yidC (JK629_09810): membrane protein insertase YidC [K03217]
- secA (JK629_00710): preprotein translocase subunit SecA [K03070; EC 7.4.2.8]
- ffh (JK629_02010): signal recognition particle protein [K03106; EC 3.6.5.4]
- ffs (JK629_15140): signal recognition particle sRNA small type [K01983]
- ftsY (JK629_09610): signal recognition particle-docking protein FtsY [K03110]
- JK629_01395: twin-arginine translocase TatA/TatE family subunit [K03116]
- tatA (JK629_04925): twin-arginine translocase TatA/TatE family subunit [K03116]
- JK629_08250: hypothetical protein [K03116]
- tatC (JK629_00380): twin-arginine translocase subunit TatC [K03118]
- lepB (JK629_10450): signal peptidase I [K03100; EC 3.4.21.89]
- JK629_04080: lipoprotein signal peptidase [K03101; EC 3.4.23.36]
